Metabolic network rhea_HELPY of Helicobacter pylori (strain ATCC 700392 / 26695) (Campylobacter pylori): one group of reactions.

- H(+) (translocated) <=> H(+) [generic compartment 1]
- S-adenosyl-L-methionine + prephenate <=> carboxy-S-adenosyl-L-methionine + 3-phenylpyruvate + H2O [generic compartment 1]. Genes: HP_0388
- a uridine in tRNA + NADPH <=> a 5,6-dihydrouridine in tRNA + NADP(+) [generic compartment 1]. Genes: HP_0727
- NADH + H(+) + 7,8-dihydropteroate <=> NAD(+) + (6S)-5,6,7,8-tetrahydropteroate [generic compartment 1]. Genes: C694_06360
- N(6)-succinyl-L-lysyl-[protein] + NAD(+) + H2O <=> L-lysyl-[protein] + 2''-O-succinyl-ADP-D-ribose + nicotinamide [generic compartment 1]. Genes: HP_1259
- a uridine in RNA <=> a pseudouridine in RNA [generic compartment 1]. Genes: HP_1459 or HP_0347 or HP_0745 or HP_0956
- 2 Fe(2+) + 2 H(+) + H2O2 <=> 2 Fe(3+) + 2 H2O [generic compartment 1]. Genes: HP_0243
- tRNA(Glu) + ATP + L-glutamate <=> L-glutamyl-tRNA(Gln) + diphosphate + AMP [generic compartment 1]. Genes: HP_0643
- 5-hydroxyuridine(34) in tRNA + carboxy-S-adenosyl-L-methionine <=> 5-carboxymethoxyuridine(34) in tRNA + S-adenosyl-L-homocysteine [generic compartment 1]. Genes: HP_0419
- N(6),N(6),N(6)-trimethyl-L-lysyl-[protein] + 3 S-adenosyl-L-homocysteine <=> L-lysyl-[protein] + 3 S-adenosyl-L-methionine [generic compartment 1]. Genes: HP_1068
- a uridine in tRNA + NADH <=> a 5,6-dihydrouridine in tRNA + NAD(+) [generic compartment 1]. Genes: HP_0727
- 3 AH2 + protoporphyrin IX <=> protoporphyrinogen IX + 3 A [generic compartment 1]. Genes: HP_1484
- [protein]-peptidylproline (omega=0) <=> [protein]-peptidylproline (omega=180) [generic compartment 1]. Genes: HP_1441 or HP_1123 or HP_0795 or HP_0175

Group: reactions without an EC number
